# Folate biosynthesis - Burkholderia contaminans
KEGG pathway bcon00790
Organism: Burkholderia contaminans (Prokaryotes > Bacteria > Betaproteobacteria > Burkholderia)
Derived from the reference map by orthology, which does not show that the pathway is active here.
Class: Metabolism > Metabolism of cofactors and vitamins

Tetrahydrofolate biosynthesis, GTP => THF (module M00126, complete in this genome):
1. GTP => Formamidopyrimidine nucleoside triphosphate. GTP + H2O <=> Formamidopyrimidine nucleoside triphosphate (R00428, EC 3.5.4.16). Catalysed by GTP cyclohydrolase IA: NL30_25205, NL30_35720; GTP cyclohydrolase IB: NL30_16460, NL30_07795.
2. Formamidopyrimidine nucleoside triphosphate => 2,5-Diaminopyrimidine nucleoside triphosphate. Formamidopyrimidine nucleoside triphosphate + H2O <=> 2,5-Diaminopyrimidine nucleoside triphosphate + Formate (R05046, EC 3.5.4.16). Catalysed by GTP cyclohydrolase IA: NL30_25205, NL30_35720; GTP cyclohydrolase IB: NL30_16460, NL30_07795.
3. 2,5-Diaminopyrimidine nucleoside triphosphate <=> 2,5-Diamino-6-(5'-triphosphoryl-3',4'-trihydroxy-2'-oxopentyl)-amino-4-oxopyrimidine (R05048, EC 3.5.4.16). Catalysed by GTP cyclohydrolase IA: NL30_25205, NL30_35720; GTP cyclohydrolase IB: NL30_16460, NL30_07795.
4. 2,5-Diamino-6-(5'-triphosphoryl-3',4'-trihydroxy-2'-oxopentyl)-amino-4-oxopyrimidine => 7,8-Dihydroneopterin 3'-triphosphate. 7,8-Dihydroneopterin 3'-triphosphate + H2O <=> 2,5-Diamino-6-(5'-triphosphoryl-3',4'-trihydroxy-2'-oxopentyl)-amino-4-oxopyrimidine (R04639, EC 3.5.4.16). Catalysed by GTP cyclohydrolase IA: NL30_25205, NL30_35720; GTP cyclohydrolase IB: NL30_16460, NL30_07795.
5. 7,8-Dihydroneopterin 3'-triphosphate => Dihydroneopterin phosphate. 7,8-Dihydroneopterin 3'-triphosphate + H2O <=> Dihydroneopterin phosphate + Diphosphate (R04638, EC 3.6.1.67). Catalysed by dihydroneopterin triphosphate diphosphatase: NL30_26705.
6. Dihydroneopterin phosphate => 7,8-Dihydroneopterin. Reaction R04621. No gene is listed for this step.
Alternative to steps 5-6: 7,8-Dihydroneopterin 3'-triphosphate => 7,8-Dihydroneopterin. 7,8-Dihydroneopterin 3'-triphosphate + 3 H2O <=> 7,8-Dihydroneopterin + 3 Orthophosphate (R04620, EC 3.1.3.1). Catalysed by alkaline phosphatase: NL30_24025, NL30_24030; alkaline phosphatase D: NL30_31830.
7. 7,8-Dihydroneopterin => 6-(Hydroxymethyl)-7,8-dihydropterin. 7,8-Dihydroneopterin <=> Glycolaldehyde + 6-(Hydroxymethyl)-7,8-dihydropterin (R03504, EC 4.1.2.25). Catalysed by 7,8-dihydroneopterin aldolase/epimerase/oxygenase: NL30_00505, NL30_27985.
8. 6-(Hydroxymethyl)-7,8-dihydropterin => 6-Hydroxymethyl-7,8-dihydropterin diphosphate. ATP + 6-(Hydroxymethyl)-7,8-dihydropterin <=> AMP + 6-Hydroxymethyl-7,8-dihydropterin diphosphate (R03503, EC 2.7.6.3). Catalysed by 2-amino-4-hydroxy-6-hydroxymethyldihydropteridine diphosphokinase: NL30_11935.
9. From the product of step 7: 6-(Hydroxymethyl)-7,8-dihydropterin => Dihydropteroate. 6-(Hydroxymethyl)-7,8-dihydropterin + 4-Aminobenzoate <=> Dihydropteroate + H2O (R03066, EC 2.5.1.15). Catalysed by dihydropteroate synthase: NL30_09175.
10. From the product of step 8: 6-Hydroxymethyl-7,8-dihydropterin diphosphate => Dihydropteroate. 6-Hydroxymethyl-7,8-dihydropterin diphosphate + 4-Aminobenzoate <=> Diphosphate + Dihydropteroate (R03067, EC 2.5.1.15). Catalysed by dihydropteroate synthase: NL30_09175.
11. Dihydropteroate => Dihydrofolate. ATP + Dihydropteroate + L-Glutamate <=> ADP + Orthophosphate + Dihydrofolate (R02237, EC 6.3.2.12, 6.3.2.17). Catalysed by dihydrofolate synthase / folylpolyglutamate synthase: NL30_07380.
12. Dihydrofolate <=> Tetrahydrofolate. Tetrahydrofolate + NAD+ <=> Dihydrofolate + NADH + H+ (R00936, EC 1.5.1.3). Catalysed by dihydrofolate reductase: NL30_10245. Alternatively: Tetrahydrofolate + NADP+ <=> Dihydrofolate + NADPH + H+ (R00939, EC 1.5.1.3). Catalysed by dihydrofolate reductase: NL30_10245.

PreQ1 biosynthesis, GTP => 7-Aminomethyl-7-deazaguanine (module M00988, complete in this genome):
1. GTP => Formamidopyrimidine nucleoside triphosphate. Reaction R00428 (NL30_25205, NL30_35720, NL30_16460, NL30_07795), as in step 1 of module M00126.
2. Formamidopyrimidine nucleoside triphosphate => 2,5-Diaminopyrimidine nucleoside triphosphate. Reaction R05046 (NL30_25205, NL30_35720, NL30_16460, NL30_07795), as in step 2 of module M00126.
3. 2,5-Diaminopyrimidine nucleoside triphosphate => 2,5-Diamino-6-(5'-triphosphoryl-3',4'-trihydroxy-2'-oxopentyl)-amino-4-oxopyrimidine. Reaction R05048 (NL30_25205, NL30_35720, NL30_16460, NL30_07795), as in step 3 of module M00126.
4. 2,5-Diamino-6-(5'-triphosphoryl-3',4'-trihydroxy-2'-oxopentyl)-amino-4-oxopyrimidine => 7,8-Dihydroneopterin 3'-triphosphate. Reaction R04639 (NL30_25205, NL30_35720, NL30_16460, NL30_07795), as in step 4 of module M00126.
5. 7,8-Dihydroneopterin 3'-triphosphate => 6-Carboxy-5,6,7,8-tetrahydropterin. 7,8-Dihydroneopterin 3'-triphosphate + H2O <=> 6-Carboxy-5,6,7,8-tetrahydropterin + Acetaldehyde + Triphosphate (R09959, EC 4.1.2.50). Catalysed by 6-pyruvoyltetrahydropterin/6-carboxytetrahydropterin synthase: NL30_28715, NL30_16455.
6. 6-Carboxy-5,6,7,8-tetrahydropterin => 7-Carboxy-7-carbaguanine. 6-Carboxy-5,6,7,8-tetrahydropterin <=> 7-Carboxy-7-carbaguanine + Ammonia (R10002, EC 4.3.99.3). Catalysed by 7-carboxy-7-deazaguanine synthase: NL30_28720.
7. 7-Carboxy-7-carbaguanine => 7-Cyano-7-carbaguanine. 2 ATP + Ammonia + 7-Carboxy-7-carbaguanine <=> 2 AMP + 2 Diphosphate + 7-Cyano-7-carbaguanine (R09978, EC 6.3.4.20). Catalysed by 7-cyano-7-deazaguanine synthase: NL30_28725.
8. 7-Cyano-7-carbaguanine => 7-Aminomethyl-7-carbaguanine. 7-Aminomethyl-7-carbaguanine + 2 NADP+ <=> 7-Cyano-7-carbaguanine + 2 NADPH + 2 H+ (R07605, EC 1.7.1.13). Catalysed by 7-cyano-7-deazaguanine reductase: NL30_26770.

Molybdenum cofactor biosynthesis, GTP => molybdenum cofactor (module M00880, complete in this genome):
1. GTP => (8S)-3',8-Cyclo-7,8-dihydroguanosine 5'-triphosphate. GTP + S-Adenosyl-L-methionine + Reduced acceptor <=> (8S)-3',8-Cyclo-7,8-dihydroguanosine 5'-triphosphate + 5'-Deoxyadenosine + L-Methionine + Acceptor (R09394, EC 4.1.99.22). Catalysed by GTP 3',8-cyclase: NL30_10105, NL30_37910, NL30_14005.
2. (8S)-3',8-Cyclo-7,8-dihydroguanosine 5'-triphosphate => Precursor Z. (8S)-3',8-Cyclo-7,8-dihydroguanosine 5'-triphosphate + H2O <=> Precursor Z + Diphosphate (R11372, EC 4.6.1.17). Catalysed by cyclic pyranopterin monophosphate synthase: moaC (NL30_26260).
3. Precursor Z => Molybdopterin. Precursor Z + 2 Thiocarboxy-[sulfur-carrier protein] <=> Molybdopterin + 2 Sulfur-carrier protein (R09395, EC 2.8.1.12). Catalysed by molybdopterin synthase catalytic subunit: NL30_13580, NL30_37915.
4. Molybdopterin => Adenylated molybdopterin. ATP + Molybdopterin <=> Diphosphate + Adenylated molybdopterin (R09726, EC 2.7.7.75). Catalysed by molybdopterin adenylyltransferase: NL30_10260.
5. Adenylated molybdopterin => Molybdoenzyme molybdenum cofactor. Adenylated molybdopterin + Molybdate <=> Molybdoenzyme molybdenum cofactor + AMP + H2O (R09735, EC 2.10.1.1). Catalysed by molybdopterin molybdotransferase: NL30_37905, NL30_10115, NL30_13570, NL30_23275.

Further reactions:
GTP => 2,5-Diamino-6-(5-phospho-D-ribosylamino)pyrimidin-4(3H)-one. GTP + 4 H2O <=> Formate + 2,5-Diamino-6-(5-phospho-D-ribosylamino)pyrimidin-4(3H)-one + 2 Orthophosphate (R00425, EC 3.5.4.25). Catalysed by GTP cyclohydrolase II: NL30_02685; 3,4-dihydroxy 2-butanone 4-phosphate synthase / GTP cyclohydrolase II: NL30_04985, NL30_11030.
7,8-Dihydroneopterin 3'-triphosphate => 6-Pyruvoyltetrahydropterin. 7,8-Dihydroneopterin 3'-triphosphate <=> 6-Pyruvoyltetrahydropterin + Triphosphate (R04286, EC 4.2.3.12). Catalysed by 6-pyruvoyltetrahydropterin/6-carboxytetrahydropterin synthase: NL30_28715, NL30_16455.
7,8-Dihydroneopterin => 7,8-Dihydroxanthopterin. 7,8-Dihydroneopterin + Oxygen <=> 7,8-Dihydroxanthopterin + Formate + Glycolaldehyde (R11037, EC 1.13.11.81). Catalysed by 7,8-dihydroneopterin aldolase/epimerase/oxygenase: NL30_00505, NL30_27985.
7,8-Dihydroneopterin <=> 7,8-Dihydromonapterin (R11073, EC 5.1.99.8). Catalysed by 7,8-dihydroneopterin aldolase/epimerase/oxygenase: NL30_00505, NL30_27985.
Dihydrofolate <=> Folate. Dihydrofolate + NAD+ <=> Folate + NADH + H+ (R02235, EC 1.5.1.3). Catalysed by dihydrofolate reductase: NL30_10245.
Folate => Tetrahydrofolate. Tetrahydrofolate + 2 NAD+ <=> Folate + 2 NADH + 2 H+ (R00937, EC 1.5.1.3). Catalysed by dihydrofolate reductase: NL30_10245.
Tetrahydrofolate <=> THF-L-glutamate. ATP + Tetrahydrofolate + L-Glutamate <=> ADP + Orthophosphate + THF-L-glutamate (R00942, EC 6.3.2.17). Catalysed by dihydrofolate synthase / folylpolyglutamate synthase: NL30_07380.
Folate => Tetrahydrofolate. Tetrahydrofolate + 2 NADP+ <=> Folate + 2 NADPH + 2 H+ (R00940, EC 1.5.1.3). Catalysed by dihydrofolate reductase: NL30_10245.
Dihydrofolate <=> Folate. Dihydrofolate + NADP+ <=> Folate + NADPH + H+ (R02236, EC 1.5.1.3). Catalysed by dihydrofolate reductase: NL30_10245.
Tetrahydrobiopterin => 4a-Hydroxytetrahydrobiopterin. L-Phenylalanine + Tetrahydrobiopterin + Oxygen <=> L-Tyrosine + 4a-Hydroxytetrahydrobiopterin (R07211, EC 1.14.16.1). Catalysed by phenylalanine-4-hydroxylase: NL30_19115.
4a-Hydroxytetrahydrobiopterin => Dihydrobiopterin. 4a-Hydroxytetrahydrobiopterin <=> Dihydrobiopterin + H2O (R04734, EC 4.2.1.96). Catalysed by 4a-hydroxytetrahydrobiopterin dehydratase: NL30_19120.
7,8-Dihydrobiopterin => Tetrahydrobiopterin. Tetrahydrobiopterin + NADP+ <=> 7,8-Dihydrobiopterin + NADPH + H+ (R11765, EC 1.5.1.3, 1.5.1.33). Catalysed by dihydrofolate reductase: NL30_10245; pteridine reductase: NL30_25210.
Molybdoenzyme molybdenum cofactor => Guanylyl molybdenum cofactor. Molybdoenzyme molybdenum cofactor + GTP <=> Guanylyl molybdenum cofactor + Diphosphate (R11581, EC 2.7.7.77). Catalysed by molybdenum cofactor guanylyltransferase: NL30_10110.
Molybdoenzyme molybdenum cofactor => Cytidylyl molybdenum cofactor. Molybdoenzyme molybdenum cofactor + CTP <=> Cytidylyl molybdenum cofactor + Diphosphate (R11582, EC 2.7.7.76). Catalysed by molybdenum cofactor cytidylyltransferase: NL30_02220.
Chorismate => 4-Amino-4-deoxychorismate. Chorismate + L-Glutamine <=> 4-Amino-4-deoxychorismate + L-Glutamate (R01716, EC 2.6.1.85). Catalysed by para-aminobenzoate synthetase / 4-amino-4-deoxychorismate lyase: NL30_11950.
4-Amino-4-deoxychorismate => 4-Aminobenzoate. 4-Amino-4-deoxychorismate <=> 4-Aminobenzoate + Pyruvate (R05553, EC 4.1.3.38). Catalysed by para-aminobenzoate synthetase / 4-amino-4-deoxychorismate lyase: NL30_11950.
Biopterin => Tetrahydrobiopterin. Tetrahydrobiopterin + 2 NADP+ <=> Biopterin + 2 NADPH + 2 H+ (R01812, EC 1.5.1.33). Catalysed by pteridine reductase: NL30_25210.
Biopterin => 7,8-Dihydrobiopterin. 7,8-Dihydrobiopterin + NADP+ <=> Biopterin + NADPH + H+ (R12644, EC 1.5.1.33). Catalysed by pteridine reductase: NL30_25210.
THF-polyglutamate <=> THF-polyglutamate. ATP + THF-polyglutamate(n) + L-Glutamate <=> ADP + Orthophosphate + THF-polyglutamate(n+1) (R04241, EC 6.3.2.17). Catalysed by dihydrofolate synthase / folylpolyglutamate synthase: NL30_07380.

Modules complete in this genome:
Tetrahydrofolate biosynthesis, GTP => THF (M00126)
Molybdenum cofactor biosynthesis, GTP => molybdenum cofactor (M00880)
PreQ1 biosynthesis, GTP => 7-Aminomethyl-7-deazaguanine (M00988)
